# Photosynthesis > photorespiration > glycine decarboxylase complex > lipoamide-containing component H-protein

Organism: Triticum aestivum
Source: MapMan bin assignment (PLAZA 5.0)

Genes assigned to this bin (6):
LOC123132623, LOC123136660, LOC123138290, LOC123144153, LOC123145544, LOC543355

Identifier: 1.3.4.4
Parent bin: Photosynthesis > photorespiration > glycine decarboxylase complex
